Organism: Thauera phenylacetica B4P. Proteins placed by automatic annotation (unreviewed entries).

Sub-pathway: 2-oxobutanoate from L-threonine
Step 1 of 1: threonine ammonia-lyase (EC 4.3.1.19). Genes: ilvA (C667_12538, N6ZX54)
  L-threonine = 2-oxobutanoate + NH4(+) [RHEA:22108]

Sub-pathway: L-isoleucine from 2-oxobutanoate
Step 1 of 4: acetolactate synthase (EC 2.2.1.6). Genes: ilvH (C667_11332, N6ZR44), C667_11397 (N6ZRL0), C667_11337 (N6ZRN1), C667_11402 (N6ZXV1)
  2 pyruvate + H(+) = (2S)-2-acetolactate + CO2 [RHEA:25249]
Step 2 of 4: ketol-acid reductoisomerase (NADP(+)) (EC 1.1.1.86); ketol-acid reductoisomerase [NAD(P)(+)] (EC 1.1.1.383). Genes: ilvC (C667_11327, N6YRP2)
  (2R)-2,3-dihydroxy-3-methylbutanoate + NADP(+) = (2S)-2-acetolactate + NADPH + H(+) [RHEA:22068]
  (2R,3R)-2,3-dihydroxy-3-methylpentanoate + NADP(+) = (S)-2-ethyl-2-hydroxy-3-oxobutanoate + NADPH + H(+) [RHEA:13493]
Step 3 of 4: dihydroxy-acid dehydratase (EC 4.2.1.9). Genes: ilvD (C667_15154, N6YX78)
  (2R,3R)-2,3-dihydroxy-3-methylpentanoate = (S)-3-methyl-2-oxopentanoate + H2O [RHEA:27694]
  (2R)-2,3-dihydroxy-3-methylbutanoate = 3-methyl-2-oxobutanoate + H2O [RHEA:24809]
Step 4 of 4: branched-chain-amino-acid transaminase (EC 2.6.1.42). Genes: ilvE (C667_18871, N6ZLP2)
  L-isoleucine + 2-oxoglutarate = (S)-3-methyl-2-oxopentanoate + L-glutamate [RHEA:24801]
  L-leucine + 2-oxoglutarate = 4-methyl-2-oxopentanoate + L-glutamate [RHEA:18321]
  L-valine + 2-oxoglutarate = 3-methyl-2-oxobutanoate + L-glutamate [RHEA:24813]

Pathway: L-isoleucine biosynthesis (amino-acid biosynthesis) in Thauera phenylacetica B4P.
